Chromatin organisation > post-translational histone modification > histone lysine methylation > class-I histone methyltransferase activities > PRC2 histone methylation complex > associated protein factors > PRC2-recruiting factor (TRB)
Eucalyptus grandis, MapMan bin assignment (PLAZA 5.0)

Identifier: 12.3.3.2.1.2.1
Parent bin: Chromatin organisation > post-translational histone modification > histone lysine methylation > class-I histone methyltransferase activities > PRC2 histone methylation complex > associated protein factors

Genes assigned to this bin (2):
- LOC104414026 (telomere repeat-binding factor 1)
- LOC104418653 (telomere repeat-binding factor 1)
